Organism: Homo sapiens

Predicted complexes listed under this subunit:
- MIF4GD, CTIF, DDX19A, DDX25, [this subunit] [hu.MAP2]

Subunit: HOOK1